Transport reactions in the metabolic network bigg_iCHOv1 of Cricetulus griseus (Chinese hamster) (Cricetulus barabensis griseus) (part 7 of 13)

- Amino Acid-Polyamine-Organocation (APC) (r2065): L-leucine [cytoplasm] + L-citrulline [extracellular region] => L-leucine [extracellular region] + L-citrulline [cytoplasm]. Genes: Slc3a2 and Slc7a6
- Amino Acid-Polyamine-Organocation (APC) (r2066): L-proline [cytoplasm] + L-citrulline [extracellular region] => L-proline [extracellular region] + L-citrulline [cytoplasm]. Genes: Slc3a2 and Slc7a6
- Amino Acid-Polyamine-Organocation (APC) (r2067): L-asparagine [cytoplasm] + L-citrulline [extracellular region] => L-asparagine [extracellular region] + L-citrulline [cytoplasm]. Genes: Slc3a2 and Slc7a6
- Amino Acid-Polyamine-Organocation (APC) (r2068): L-valine [cytoplasm] + L-citrulline [extracellular region] => L-valine [extracellular region] + L-citrulline [cytoplasm]. Genes: Slc3a2 and Slc7a6
- Amino Acid-Polyamine-Organocation (APC) (r2069): L-threonine [cytoplasm] + L-citrulline [extracellular region] => L-threonine [extracellular region] + L-citrulline [cytoplasm]. Genes: Slc3a2 and Slc7a6
- Amino Acid-Polyamine-Organocation (APC) (r2070): L-homoserine [cytoplasm] + L-citrulline [extracellular region] => L-homoserine [extracellular region] + L-citrulline [cytoplasm]. Genes: Slc3a2 and Slc7a6
- Amino Acid-Polyamine-Organocation (APC) (r2071): L-isoleucine [cytoplasm] + L-citrulline [extracellular region] => L-isoleucine [extracellular region] + L-citrulline [cytoplasm]. Genes: Slc3a2 and Slc7a6
- Zinc (Zn2+)-Iron (Fe2+) Permease (ZIP), (r2073): H(+) (translocated) [extracellular region] + Zn(2+) [extracellular region] => H(+) (translocated) [cytoplasm] + Zn(2+) [cytoplasm]
- Major Facilitator(MFS) (r2080): acetate [extracellular region] + acetoacetate [cytoplasm] <=> acetate [cytoplasm] + acetoacetate [extracellular region]
- Major Facilitator(MFS) (r2081): formate [extracellular region] + acetoacetate [cytoplasm] <=> formate [cytoplasm] + acetoacetate [extracellular region]
- Major Facilitator(MFS) (r2082): propanoate [extracellular region] + acetoacetate [cytoplasm] <=> propanoate [cytoplasm] + acetoacetate [extracellular region]
- Major Facilitator(MFS) (r2083): (S)-lactate [extracellular region] + acetoacetate [cytoplasm] <=> (S)-lactate [cytoplasm] + acetoacetate [extracellular region]
- Major Facilitator(MFS) (r2084): all-trans-retinoate [extracellular region] + acetoacetate [cytoplasm] <=> all-trans-retinoate [cytoplasm] + acetoacetate [extracellular region]
- Major Facilitator(MFS) (r2093): 2-oxoglutarate [extracellular region] + pyruvate [cytoplasm] <=> 2-oxoglutarate [cytoplasm] + pyruvate [extracellular region]
- Major Facilitator(MFS) (r2094): pyruvate [extracellular region] + acetate [cytoplasm] <=> pyruvate [cytoplasm] + acetate [extracellular region]
- Major Facilitator (Mfs) (r2095): pyruvate [extracellular region] + formate [cytoplasm] <=> pyruvate [cytoplasm] + formate [extracellular region]
- Major Facilitator(MFS) (r2096): propanoate [extracellular region] + pyruvate [cytoplasm] <=> propanoate [cytoplasm] + pyruvate [extracellular region]
- Major Facilitator(MFS) (r2097): (S)-lactate [extracellular region] + pyruvate [cytoplasm] <=> (S)-lactate [cytoplasm] + pyruvate [extracellular region]
- Major Facilitator(MFS) (r2098): pyruvate [extracellular region] + butanoate [cytoplasm] <=> pyruvate [cytoplasm] + butanoate [extracellular region]
- Major Facilitator(MFS) (r2099): all-trans-retinoate [extracellular region] + pyruvate [cytoplasm] <=> all-trans-retinoate [cytoplasm] + pyruvate [extracellular region]
- Major Facilitator(MFS) (r2100): (R)-3-hydroxybutanoate [extracellular region] + pyruvate [cytoplasm] <=> (R)-3-hydroxybutanoate [cytoplasm] + pyruvate [extracellular region]
- Major Facilitator(MFS) (r2101): 2-oxoglutarate [extracellular region] + acetate [cytoplasm] <=> 2-oxoglutarate [cytoplasm] + acetate [extracellular region]
- Major Facilitator(MFS) (r2102): 2-oxoglutarate [extracellular region] + formate [cytoplasm] <=> 2-oxoglutarate [cytoplasm] + formate [extracellular region]
- Major Facilitator(MFS) (r2103): propanoate [extracellular region] + 2-oxoglutarate [cytoplasm] <=> propanoate [cytoplasm] + 2-oxoglutarate [extracellular region]
- Major Facilitator(MFS) (r2104): 2-oxoglutarate [extracellular region] + acetoacetate [cytoplasm] <=> 2-oxoglutarate [cytoplasm] + acetoacetate [extracellular region]
- Major Facilitator(MFS) (r2105): 2-oxoglutarate [extracellular region] + (S)-lactate [cytoplasm] <=> 2-oxoglutarate [cytoplasm] + (S)-lactate [extracellular region]
- Major Facilitator(MFS) (r2106): 2-oxoglutarate [extracellular region] + butanoate [cytoplasm] <=> 2-oxoglutarate [cytoplasm] + butanoate [extracellular region]
- Major Facilitator(MFS) (r2107): all-trans-retinoate [extracellular region] + 2-oxoglutarate [cytoplasm] <=> all-trans-retinoate [cytoplasm] + 2-oxoglutarate [extracellular region]
- Major Facilitator(MFS) (r2108): (R)-3-hydroxybutanoate [extracellular region] + 2-oxoglutarate [cytoplasm] <=> (R)-3-hydroxybutanoate [cytoplasm] + 2-oxoglutarate [extracellular region]
- Major Facilitator(MFS) (r2110): acetate [extracellular region] + formate [cytoplasm] <=> acetate [cytoplasm] + formate [extracellular region]
- Major Facilitator(MFS) (r2111): propanoate [extracellular region] + acetate [cytoplasm] <=> propanoate [cytoplasm] + acetate [extracellular region]
- Major Facilitator(MFS) (r2112): (S)-lactate [extracellular region] + acetate [cytoplasm] <=> (S)-lactate [cytoplasm] + acetate [extracellular region]
- Major Facilitator(MFS) (r2113): acetate [extracellular region] + butanoate [cytoplasm] <=> acetate [cytoplasm] + butanoate [extracellular region]
- Major Facilitator(MFS) (r2114): all-trans-retinoate [extracellular region] + acetate [cytoplasm] <=> all-trans-retinoate [cytoplasm] + acetate [extracellular region]
- Major Facilitator(MFS) (r2115): (R)-3-hydroxybutanoate [extracellular region] + acetate [cytoplasm] <=> (R)-3-hydroxybutanoate [cytoplasm] + acetate [extracellular region]
- Major Facilitator(MFS) (r2116): propanoate [extracellular region] + formate [cytoplasm] <=> propanoate [cytoplasm] + formate [extracellular region]
- Major Facilitator(MFS) (r2117): (S)-lactate [extracellular region] + formate [cytoplasm] <=> (S)-lactate [cytoplasm] + formate [extracellular region]
- Major Facilitator(MFS) (r2118): formate [extracellular region] + butanoate [cytoplasm] <=> formate [cytoplasm] + butanoate [extracellular region]
- Major Facilitator(MFS) (r2119): all-trans-retinoate [extracellular region] + formate [cytoplasm] <=> all-trans-retinoate [cytoplasm] + formate [extracellular region]
- Major Facilitator(MFS) (r2120): (R)-3-hydroxybutanoate [extracellular region] + formate [cytoplasm] <=> (R)-3-hydroxybutanoate [cytoplasm] + formate [extracellular region]
- Major Facilitator(MFS) (r2121): propanoate [extracellular region] + (S)-lactate [cytoplasm] <=> propanoate [cytoplasm] + (S)-lactate [extracellular region]
- Major Facilitator(MFS) (r2122): propanoate [extracellular region] + butanoate [cytoplasm] <=> propanoate [cytoplasm] + butanoate [extracellular region]
- Major Facilitator(MFS) (r2123): propanoate [extracellular region] + all-trans-retinoate [cytoplasm] <=> propanoate [cytoplasm] + all-trans-retinoate [extracellular region]
- Major Facilitator(MFS) (r2124): propanoate [extracellular region] + (R)-3-hydroxybutanoate [cytoplasm] <=> propanoate [cytoplasm] + (R)-3-hydroxybutanoate [extracellular region]
- Major Facilitator(MFS) (r2125): butanoate [extracellular region] + acetoacetate [cytoplasm] <=> butanoate [cytoplasm] + acetoacetate [extracellular region]
- Major Facilitator(MFS) (r2126): (R)-3-hydroxybutanoate [extracellular region] + acetoacetate [cytoplasm] <=> (R)-3-hydroxybutanoate [cytoplasm] + acetoacetate [extracellular region]
- Major Facilitator(MFS) (r2127): (S)-lactate [extracellular region] + butanoate [cytoplasm] <=> (S)-lactate [cytoplasm] + butanoate [extracellular region]
- Major Facilitator(MFS) (r2128): all-trans-retinoate [extracellular region] + (S)-lactate [cytoplasm] <=> all-trans-retinoate [cytoplasm] + (S)-lactate [extracellular region]
- Major Facilitator(MFS) (r2129): (R)-3-hydroxybutanoate [extracellular region] + (S)-lactate [cytoplasm] <=> (R)-3-hydroxybutanoate [cytoplasm] + (S)-lactate [extracellular region]
- Major Facilitator(MFS) (r2130): all-trans-retinoate [extracellular region] + butanoate [cytoplasm] <=> all-trans-retinoate [cytoplasm] + butanoate [extracellular region]
- Major Facilitator(MFS) (r2131): (R)-3-hydroxybutanoate [extracellular region] + butanoate [cytoplasm] <=> (R)-3-hydroxybutanoate [cytoplasm] + butanoate [extracellular region]
- Major Facilitator(MFS) (r2132): (R)-3-hydroxybutanoate [extracellular region] + all-trans-retinoate [cytoplasm] <=> (R)-3-hydroxybutanoate [cytoplasm] + all-trans-retinoate [extracellular region]
- Resistance-Nodulation-Cell Division (RND) (r2139): hydrogencarbonate [extracellular region] + cholate [cytoplasm] + glutathione [extracellular region] <=> hydrogencarbonate [cytoplasm] + cholate [extracellular region] + glutathione [cytoplasm]
- Resistance-Nodulation-Cell Division (RND) (r2140): hydrogencarbonate [extracellular region] + glycocholate [cytoplasm] + glutathione [extracellular region] <=> hydrogencarbonate [cytoplasm] + glycocholate [extracellular region] + glutathione [cytoplasm]
- Resistance-Nodulation-Cell Division (RND) (r2141): hydrogencarbonate [extracellular region] + taurocholate [cytoplasm] + glutathione [extracellular region] <=> hydrogencarbonate [cytoplasm] + taurocholate [extracellular region] + glutathione [cytoplasm]
- Resistance-Nodulation-Cell Division (RND) (r2142): hydrogencarbonate [extracellular region] + glutathione [extracellular region] + Taurochenodeoxycholate [cytoplasm] <=> hydrogencarbonate [cytoplasm] + glutathione [cytoplasm] + Taurochenodeoxycholate [extracellular region]
- Resistance-Nodulation-Cell Division (RND) (r2143): hydrogencarbonate [extracellular region] + lithocholate [cytoplasm] + glutathione [extracellular region] <=> hydrogencarbonate [cytoplasm] + lithocholate [extracellular region] + glutathione [cytoplasm]
- Resistance-Nodulation-Cell Division (RND) (r2144): hydrogencarbonate [extracellular region] + glutathione [extracellular region] + taurolithocholate [cytoplasm] <=> hydrogencarbonate [cytoplasm] + glutathione [cytoplasm] + taurolithocholate [extracellular region]
- Resistance-Nodulation-Cell Division (RND) (r2145): hydrogencarbonate [extracellular region] + glutathione [extracellular region] + glycolithocholate [cytoplasm] <=> hydrogencarbonate [cytoplasm] + glutathione [cytoplasm] + glycolithocholate [extracellular region]
- Resistance-Nodulation-Cell Division (RND) (r2146): hydrogencarbonate [extracellular region] + ursodeoxycholate [cytoplasm] + glutathione [extracellular region] <=> hydrogencarbonate [cytoplasm] + ursodeoxycholate [extracellular region] + glutathione [cytoplasm]
- Resistance-Nodulation-Cell Division (RND) (r2147): hydrogencarbonate [extracellular region] + tauroursodeoxycholate [cytoplasm] + glutathione [extracellular region] <=> hydrogencarbonate [cytoplasm] + tauroursodeoxycholate [extracellular region] + glutathione [cytoplasm]
- Resistance-Nodulation-Cell Division (RND) (r2148): hydrogencarbonate [extracellular region] + glycoursodeoxycholate [cytoplasm] + glutathione [extracellular region] <=> hydrogencarbonate [cytoplasm] + glycoursodeoxycholate [extracellular region] + glutathione [cytoplasm]
- Resistance-Nodulation-Cell Division (RND) (r2149): hydrogencarbonate [extracellular region] + glutathione [extracellular region] + glycolithocholate 3-sulfate [cytoplasm] <=> hydrogencarbonate [cytoplasm] + glutathione [cytoplasm] + glycolithocholate 3-sulfate [extracellular region]
- Resistance-Nodulation-Cell Division (RND) (r2150): hydrogencarbonate [extracellular region] + taurolithocholate 3-sulfate [cytoplasm] + glutathione [extracellular region] <=> hydrogencarbonate [cytoplasm] + taurolithocholate 3-sulfate [extracellular region] + glutathione [cytoplasm]
- Resistance-Nodulation-Cell Division (RND) (r2151): hydrogencarbonate [extracellular region] + cholate [cytoplasm] + Glutathionyl-leuc4 [extracellular region] <=> hydrogencarbonate [cytoplasm] + cholate [extracellular region] + Glutathionyl-leuc4 [cytoplasm]
- Resistance-Nodulation-Cell Division (RND) (r2152): hydrogencarbonate [extracellular region] + 2,4-dinitrophenyl-S-glutathione [extracellular region] + cholate [cytoplasm] <=> hydrogencarbonate [cytoplasm] + 2,4-dinitrophenyl-S-glutathione [cytoplasm] + cholate [extracellular region]
- Resistance-Nodulation-Cell Division (RND) (r2153): hydrogencarbonate [extracellular region] + cholate [cytoplasm] + S-glutathionyl-ethacrynic-acid [extracellular region] <=> hydrogencarbonate [cytoplasm] + cholate [extracellular region] + S-glutathionyl-ethacrynic-acid [cytoplasm]
- Resistance-Nodulation-Cell Division (RND) (r2154): hydrogencarbonate [extracellular region] + glycocholate [cytoplasm] + Glutathionyl-leuc4 [extracellular region] <=> hydrogencarbonate [cytoplasm] + glycocholate [extracellular region] + Glutathionyl-leuc4 [cytoplasm]
- Resistance-Nodulation-Cell Division (RND) (r2155): hydrogencarbonate [extracellular region] + 2,4-dinitrophenyl-S-glutathione [extracellular region] + glycocholate [cytoplasm] <=> hydrogencarbonate [cytoplasm] + 2,4-dinitrophenyl-S-glutathione [cytoplasm] + glycocholate [extracellular region]
- Resistance-Nodulation-Cell Division (RND) (r2156): hydrogencarbonate [extracellular region] + glycocholate [cytoplasm] + S-glutathionyl-ethacrynic-acid [extracellular region] <=> hydrogencarbonate [cytoplasm] + glycocholate [extracellular region] + S-glutathionyl-ethacrynic-acid [cytoplasm]
- Resistance-Nodulation-Cell Division (RND) (r2157): hydrogencarbonate [extracellular region] + chenodeoxycholate [cytoplasm] + Glutathionyl-leuc4 [extracellular region] <=> hydrogencarbonate [cytoplasm] + chenodeoxycholate [extracellular region] + Glutathionyl-leuc4 [cytoplasm]
- Resistance-Nodulation-Cell Division (RND) (r2158): hydrogencarbonate [extracellular region] + 2,4-dinitrophenyl-S-glutathione [extracellular region] + chenodeoxycholate [cytoplasm] <=> hydrogencarbonate [cytoplasm] + 2,4-dinitrophenyl-S-glutathione [cytoplasm] + chenodeoxycholate [extracellular region]
- Resistance-Nodulation-Cell Division (RND) (r2159): hydrogencarbonate [extracellular region] + chenodeoxycholate [cytoplasm] + S-glutathionyl-ethacrynic-acid [extracellular region] <=> hydrogencarbonate [cytoplasm] + chenodeoxycholate [extracellular region] + S-glutathionyl-ethacrynic-acid [cytoplasm]
- Resistance-Nodulation-Cell Division (RND) (r2160): hydrogencarbonate [extracellular region] + taurocholate [cytoplasm] + Glutathionyl-leuc4 [extracellular region] <=> hydrogencarbonate [cytoplasm] + taurocholate [extracellular region] + Glutathionyl-leuc4 [cytoplasm]
- Resistance-Nodulation-Cell Division (RND) (r2161): hydrogencarbonate [extracellular region] + 2,4-dinitrophenyl-S-glutathione [extracellular region] + taurocholate [cytoplasm] <=> hydrogencarbonate [cytoplasm] + 2,4-dinitrophenyl-S-glutathione [cytoplasm] + taurocholate [extracellular region]
- Resistance-Nodulation-Cell Division (RND) (r2162): hydrogencarbonate [extracellular region] + taurocholate [cytoplasm] + S-glutathionyl-ethacrynic-acid [extracellular region] <=> hydrogencarbonate [cytoplasm] + taurocholate [extracellular region] + S-glutathionyl-ethacrynic-acid [cytoplasm]
- Resistance-Nodulation-Cell Division (RND) (r2163): hydrogencarbonate [extracellular region] + Glutathionyl-leuc4 [extracellular region] + Taurochenodeoxycholate [cytoplasm] <=> hydrogencarbonate [cytoplasm] + Glutathionyl-leuc4 [cytoplasm] + Taurochenodeoxycholate [extracellular region]
- Resistance-Nodulation-Cell Division (RND) (r2164): hydrogencarbonate [extracellular region] + 2,4-dinitrophenyl-S-glutathione [extracellular region] + Taurochenodeoxycholate [cytoplasm] <=> hydrogencarbonate [cytoplasm] + 2,4-dinitrophenyl-S-glutathione [cytoplasm] + Taurochenodeoxycholate [extracellular region]
- Resistance-Nodulation-Cell Division (RND) (r2165): hydrogencarbonate [extracellular region] + S-glutathionyl-ethacrynic-acid [extracellular region] + Taurochenodeoxycholate [cytoplasm] <=> hydrogencarbonate [cytoplasm] + S-glutathionyl-ethacrynic-acid [cytoplasm] + Taurochenodeoxycholate [extracellular region]
- Resistance-Nodulation-Cell Division (RND) (r2166): hydrogencarbonate [extracellular region] + lithocholate [cytoplasm] + Glutathionyl-leuc4 [extracellular region] <=> hydrogencarbonate [cytoplasm] + lithocholate [extracellular region] + Glutathionyl-leuc4 [cytoplasm]
- Resistance-Nodulation-Cell Division (RND) (r2167): hydrogencarbonate [extracellular region] + 2,4-dinitrophenyl-S-glutathione [extracellular region] + lithocholate [cytoplasm] <=> hydrogencarbonate [cytoplasm] + 2,4-dinitrophenyl-S-glutathione [cytoplasm] + lithocholate [extracellular region]
- Resistance-Nodulation-Cell Division (RND) (r2168): hydrogencarbonate [extracellular region] + lithocholate [cytoplasm] + S-glutathionyl-ethacrynic-acid [extracellular region] <=> hydrogencarbonate [cytoplasm] + lithocholate [extracellular region] + S-glutathionyl-ethacrynic-acid [cytoplasm]
- Resistance-Nodulation-Cell Division (RND) (r2169): hydrogencarbonate [extracellular region] + Glutathionyl-leuc4 [extracellular region] + taurolithocholate [cytoplasm] <=> hydrogencarbonate [cytoplasm] + Glutathionyl-leuc4 [cytoplasm] + taurolithocholate [extracellular region]
- Resistance-Nodulation-Cell Division (RND) (r2170): hydrogencarbonate [extracellular region] + 2,4-dinitrophenyl-S-glutathione [extracellular region] + taurolithocholate [cytoplasm] <=> hydrogencarbonate [cytoplasm] + 2,4-dinitrophenyl-S-glutathione [cytoplasm] + taurolithocholate [extracellular region]
- Resistance-Nodulation-Cell Division (RND) (r2171): hydrogencarbonate [extracellular region] + S-glutathionyl-ethacrynic-acid [extracellular region] + taurolithocholate [cytoplasm] <=> hydrogencarbonate [cytoplasm] + S-glutathionyl-ethacrynic-acid [cytoplasm] + taurolithocholate [extracellular region]
- Resistance-Nodulation-Cell Division (RND) (r2172): hydrogencarbonate [extracellular region] + Glutathionyl-leuc4 [extracellular region] + glycolithocholate [cytoplasm] <=> hydrogencarbonate [cytoplasm] + Glutathionyl-leuc4 [cytoplasm] + glycolithocholate [extracellular region]
- Resistance-Nodulation-Cell Division (RND) (r2173): hydrogencarbonate [extracellular region] + 2,4-dinitrophenyl-S-glutathione [extracellular region] + glycolithocholate [cytoplasm] <=> hydrogencarbonate [cytoplasm] + 2,4-dinitrophenyl-S-glutathione [cytoplasm] + glycolithocholate [extracellular region]
- Resistance-Nodulation-Cell Division (RND) (r2174): hydrogencarbonate [extracellular region] + S-glutathionyl-ethacrynic-acid [extracellular region] + glycolithocholate [cytoplasm] <=> hydrogencarbonate [cytoplasm] + S-glutathionyl-ethacrynic-acid [cytoplasm] + glycolithocholate [extracellular region]
- Resistance-Nodulation-Cell Division (RND) (r2175): hydrogencarbonate [extracellular region] + ursodeoxycholate [cytoplasm] + Glutathionyl-leuc4 [extracellular region] <=> hydrogencarbonate [cytoplasm] + ursodeoxycholate [extracellular region] + Glutathionyl-leuc4 [cytoplasm]
- Resistance-Nodulation-Cell Division (RND) (r2176): hydrogencarbonate [extracellular region] + 2,4-dinitrophenyl-S-glutathione [extracellular region] + ursodeoxycholate [cytoplasm] <=> hydrogencarbonate [cytoplasm] + 2,4-dinitrophenyl-S-glutathione [cytoplasm] + ursodeoxycholate [extracellular region]
- Resistance-Nodulation-Cell Division (RND) (r2177): hydrogencarbonate [extracellular region] + ursodeoxycholate [cytoplasm] + S-glutathionyl-ethacrynic-acid [extracellular region] <=> hydrogencarbonate [cytoplasm] + ursodeoxycholate [extracellular region] + S-glutathionyl-ethacrynic-acid [cytoplasm]
- Resistance-Nodulation-Cell Division (RND) (r2178): hydrogencarbonate [extracellular region] + tauroursodeoxycholate [cytoplasm] + Glutathionyl-leuc4 [extracellular region] <=> hydrogencarbonate [cytoplasm] + tauroursodeoxycholate [extracellular region] + Glutathionyl-leuc4 [cytoplasm]
- Resistance-Nodulation-Cell Division (RND) (r2179): hydrogencarbonate [extracellular region] + 2,4-dinitrophenyl-S-glutathione [extracellular region] + tauroursodeoxycholate [cytoplasm] <=> hydrogencarbonate [cytoplasm] + 2,4-dinitrophenyl-S-glutathione [cytoplasm] + tauroursodeoxycholate [extracellular region]
- Resistance-Nodulation-Cell Division (RND) (r2180): hydrogencarbonate [extracellular region] + tauroursodeoxycholate [cytoplasm] + S-glutathionyl-ethacrynic-acid [extracellular region] <=> hydrogencarbonate [cytoplasm] + tauroursodeoxycholate [extracellular region] + S-glutathionyl-ethacrynic-acid [cytoplasm]
- Resistance-Nodulation-Cell Division (RND) (r2181): hydrogencarbonate [extracellular region] + Glutathionyl-leuc4 [extracellular region] + glycoursodeoxycholate [cytoplasm] <=> hydrogencarbonate [cytoplasm] + Glutathionyl-leuc4 [cytoplasm] + glycoursodeoxycholate [extracellular region]
- Resistance-Nodulation-Cell Division (RND) (r2182): hydrogencarbonate [extracellular region] + 2,4-dinitrophenyl-S-glutathione [extracellular region] + glycoursodeoxycholate [cytoplasm] <=> hydrogencarbonate [cytoplasm] + 2,4-dinitrophenyl-S-glutathione [cytoplasm] + glycoursodeoxycholate [extracellular region]
- Resistance-Nodulation-Cell Division (RND) (r2183): hydrogencarbonate [extracellular region] + S-glutathionyl-ethacrynic-acid [extracellular region] + glycoursodeoxycholate [cytoplasm] <=> hydrogencarbonate [cytoplasm] + S-glutathionyl-ethacrynic-acid [cytoplasm] + glycoursodeoxycholate [extracellular region]
- Resistance-Nodulation-Cell Division (RND) (r2184): hydrogencarbonate [extracellular region] + Glutathionyl-leuc4 [extracellular region] + glycolithocholate 3-sulfate [cytoplasm] <=> hydrogencarbonate [cytoplasm] + Glutathionyl-leuc4 [cytoplasm] + glycolithocholate 3-sulfate [extracellular region]
- Resistance-Nodulation-Cell Division (RND) (r2185): hydrogencarbonate [extracellular region] + 2,4-dinitrophenyl-S-glutathione [extracellular region] + glycolithocholate 3-sulfate [cytoplasm] <=> hydrogencarbonate [cytoplasm] + 2,4-dinitrophenyl-S-glutathione [cytoplasm] + glycolithocholate 3-sulfate [extracellular region]
- Resistance-Nodulation-Cell Division (RND) (r2186): hydrogencarbonate [extracellular region] + S-glutathionyl-ethacrynic-acid [extracellular region] + glycolithocholate 3-sulfate [cytoplasm] <=> hydrogencarbonate [cytoplasm] + S-glutathionyl-ethacrynic-acid [cytoplasm] + glycolithocholate 3-sulfate [extracellular region]
- Resistance-Nodulation-Cell Division (RND) (r2187): hydrogencarbonate [extracellular region] + Glutathionyl-leuc4 [extracellular region] + taurolithocholate 3-sulfate [cytoplasm] <=> hydrogencarbonate [cytoplasm] + Glutathionyl-leuc4 [cytoplasm] + taurolithocholate 3-sulfate [extracellular region]
- Resistance-Nodulation-Cell Division (RND) (r2188): hydrogencarbonate [extracellular region] + 2,4-dinitrophenyl-S-glutathione [extracellular region] + taurolithocholate 3-sulfate [cytoplasm] <=> hydrogencarbonate [cytoplasm] + 2,4-dinitrophenyl-S-glutathione [cytoplasm] + taurolithocholate 3-sulfate [extracellular region]
- Resistance-Nodulation-Cell Division (RND) (r2189): hydrogencarbonate [extracellular region] + S-glutathionyl-ethacrynic-acid [extracellular region] + taurolithocholate 3-sulfate [cytoplasm] <=> hydrogencarbonate [cytoplasm] + S-glutathionyl-ethacrynic-acid [cytoplasm] + taurolithocholate 3-sulfate [extracellular region]
- Resistance-Nodulation-Cell Division (RND) (r2190): hydrogencarbonate [extracellular region] + Glutathionyl-leuc4 [extracellular region] + Sulfochenodeoxycholate [cytoplasm] <=> hydrogencarbonate [cytoplasm] + Glutathionyl-leuc4 [cytoplasm] + Sulfochenodeoxycholate [extracellular region]
- Resistance-Nodulation-Cell Division (RND) (r2191): hydrogencarbonate [extracellular region] + 2,4-dinitrophenyl-S-glutathione [extracellular region] + Sulfochenodeoxycholate [cytoplasm] <=> hydrogencarbonate [cytoplasm] + 2,4-dinitrophenyl-S-glutathione [cytoplasm] + Sulfochenodeoxycholate [extracellular region]
- Resistance-Nodulation-Cell Division (RND) (r2192): hydrogencarbonate [extracellular region] + S-glutathionyl-ethacrynic-acid [extracellular region] + Sulfochenodeoxycholate [cytoplasm] <=> hydrogencarbonate [cytoplasm] + S-glutathionyl-ethacrynic-acid [cytoplasm] + Sulfochenodeoxycholate [extracellular region]
- Resistance-Nodulation-Cell Division (RND) (r2193): hydrogencarbonate [extracellular region] + (4Z,15Z)-bilirubin IXalpha [cytoplasm] + glutathione [extracellular region] <=> hydrogencarbonate [cytoplasm] + (4Z,15Z)-bilirubin IXalpha [extracellular region] + glutathione [cytoplasm]
- Resistance-Nodulation-Cell Division (RND) (r2194): hydrogencarbonate [extracellular region] + L-thyroxine [cytoplasm] + glutathione [extracellular region] <=> hydrogencarbonate [cytoplasm] + L-thyroxine [extracellular region] + glutathione [cytoplasm]
- Resistance-Nodulation-Cell Division (RND) (r2195): 3,3',5-triiodo-L-thyronine [extracellular region] + hydrogencarbonate [cytoplasm] + glutathione [cytoplasm] <=> 3,3',5-triiodo-L-thyronine [cytoplasm] + hydrogencarbonate [extracellular region] + glutathione [extracellular region]
- Resistance-Nodulation-Cell Division (RND) (r2196): hydrogencarbonate [extracellular region] + 3,3',5'-triiodo-L-thyronine [cytoplasm] + glutathione [extracellular region] <=> hydrogencarbonate [cytoplasm] + 3,3',5'-triiodo-L-thyronine [extracellular region] + glutathione [cytoplasm]
- Resistance-Nodulation-Cell Division (RND) (r2197): hydrogencarbonate [extracellular region] + glutathione [extracellular region] + prostaglandin E2 [cytoplasm] <=> hydrogencarbonate [cytoplasm] + glutathione [cytoplasm] + prostaglandin E2 [extracellular region]
- Resistance-Nodulation-Cell Division (RND) (r2198): hydrogencarbonate [extracellular region] + leukotriene C4 [cytoplasm] + glutathione [extracellular region] <=> hydrogencarbonate [cytoplasm] + leukotriene C4 [extracellular region] + glutathione [cytoplasm]
- Resistance-Nodulation-Cell Division (RND) (r2199): hydrogencarbonate [extracellular region] + bilirubin IXalpha bis-beta-D-glucuronoside [cytoplasm] + glutathione [extracellular region] <=> hydrogencarbonate [cytoplasm] + bilirubin IXalpha bis-beta-D-glucuronoside [extracellular region] + glutathione [cytoplasm]
- Resistance-Nodulation-Cell Division (RND) (r2200): hydrogencarbonate [extracellular region] + thromboxane B2 [cytoplasm] + glutathione [extracellular region] <=> hydrogencarbonate [cytoplasm] + thromboxane B2 [extracellular region] + glutathione [cytoplasm]
- Resistance-Nodulation-Cell Division (RND) (r2201): hydrogencarbonate [extracellular region] + leukotriene E4 [cytoplasm] + glutathione [extracellular region] <=> hydrogencarbonate [cytoplasm] + leukotriene E4 [extracellular region] + glutathione [cytoplasm]
- Resistance-Nodulation-Cell Division (RND) (r2202): hydrogencarbonate [extracellular region] + (4E,15E)-bilirubin IXalpha C8-beta-D-glucuronoside [cytoplasm] + glutathione [extracellular region] <=> hydrogencarbonate [cytoplasm] + (4E,15E)-bilirubin IXalpha C8-beta-D-glucuronoside [extracellular region] + glutathione [cytoplasm]
- Resistance-Nodulation-Cell Division (RND) (r2203): hydrogencarbonate [extracellular region] + (4Z,15Z)-bilirubin IXalpha [cytoplasm] + Glutathionyl-leuc4 [extracellular region] <=> hydrogencarbonate [cytoplasm] + (4Z,15Z)-bilirubin IXalpha [extracellular region] + Glutathionyl-leuc4 [cytoplasm]
- Resistance-Nodulation-Cell Division (RND) (r2204): hydrogencarbonate [extracellular region] + 2,4-dinitrophenyl-S-glutathione [extracellular region] + (4Z,15Z)-bilirubin IXalpha [cytoplasm] <=> hydrogencarbonate [cytoplasm] + 2,4-dinitrophenyl-S-glutathione [cytoplasm] + (4Z,15Z)-bilirubin IXalpha [extracellular region]
- Resistance-Nodulation-Cell Division (RND) (r2205): hydrogencarbonate [extracellular region] + (4Z,15Z)-bilirubin IXalpha [cytoplasm] + S-glutathionyl-ethacrynic-acid [extracellular region] <=> hydrogencarbonate [cytoplasm] + (4Z,15Z)-bilirubin IXalpha [extracellular region] + S-glutathionyl-ethacrynic-acid [cytoplasm]
- Resistance-Nodulation-Cell Division (RND) (r2206): hydrogencarbonate [extracellular region] + L-thyroxine [cytoplasm] + Glutathionyl-leuc4 [extracellular region] <=> hydrogencarbonate [cytoplasm] + L-thyroxine [extracellular region] + Glutathionyl-leuc4 [cytoplasm]
- Resistance-Nodulation-Cell Division (RND) (r2207): hydrogencarbonate [extracellular region] + 2,4-dinitrophenyl-S-glutathione [extracellular region] + L-thyroxine [cytoplasm] <=> hydrogencarbonate [cytoplasm] + 2,4-dinitrophenyl-S-glutathione [cytoplasm] + L-thyroxine [extracellular region]
- Resistance-Nodulation-Cell Division (RND) (r2208): hydrogencarbonate [extracellular region] + L-thyroxine [cytoplasm] + S-glutathionyl-ethacrynic-acid [extracellular region] <=> hydrogencarbonate [cytoplasm] + L-thyroxine [extracellular region] + S-glutathionyl-ethacrynic-acid [cytoplasm]
- Resistance-Nodulation-Cell Division (RND) (r2209): 3,3',5-triiodo-L-thyronine [extracellular region] + hydrogencarbonate [cytoplasm] + Glutathionyl-leuc4 [cytoplasm] <=> 3,3',5-triiodo-L-thyronine [cytoplasm] + hydrogencarbonate [extracellular region] + Glutathionyl-leuc4 [extracellular region]
- Resistance-Nodulation-Cell Division (RND) (r2210): 3,3',5-triiodo-L-thyronine [extracellular region] + hydrogencarbonate [cytoplasm] + 2,4-dinitrophenyl-S-glutathione [cytoplasm] <=> 3,3',5-triiodo-L-thyronine [cytoplasm] + hydrogencarbonate [extracellular region] + 2,4-dinitrophenyl-S-glutathione [extracellular region]
- Resistance-Nodulation-Cell Division (RND) (r2211): 3,3',5-triiodo-L-thyronine [extracellular region] + hydrogencarbonate [cytoplasm] + S-glutathionyl-ethacrynic-acid [cytoplasm] <=> 3,3',5-triiodo-L-thyronine [cytoplasm] + hydrogencarbonate [extracellular region] + S-glutathionyl-ethacrynic-acid [extracellular region]
- Resistance-Nodulation-Cell Division (RND) (r2212): hydrogencarbonate [extracellular region] + 3,3',5'-triiodo-L-thyronine [cytoplasm] + Glutathionyl-leuc4 [extracellular region] <=> hydrogencarbonate [cytoplasm] + 3,3',5'-triiodo-L-thyronine [extracellular region] + Glutathionyl-leuc4 [cytoplasm]
- Resistance-Nodulation-Cell Division (RND) (r2213): hydrogencarbonate [extracellular region] + 2,4-dinitrophenyl-S-glutathione [extracellular region] + 3,3',5'-triiodo-L-thyronine [cytoplasm] <=> hydrogencarbonate [cytoplasm] + 2,4-dinitrophenyl-S-glutathione [cytoplasm] + 3,3',5'-triiodo-L-thyronine [extracellular region]
- Resistance-Nodulation-Cell Division (RND) (r2214): hydrogencarbonate [extracellular region] + 3,3',5'-triiodo-L-thyronine [cytoplasm] + S-glutathionyl-ethacrynic-acid [extracellular region] <=> hydrogencarbonate [cytoplasm] + 3,3',5'-triiodo-L-thyronine [extracellular region] + S-glutathionyl-ethacrynic-acid [cytoplasm]
- Resistance-Nodulation-Cell Division (RND) (r2215): hydrogencarbonate [extracellular region] + Glutathionyl-leuc4 [extracellular region] + prostaglandin E2 [cytoplasm] <=> hydrogencarbonate [cytoplasm] + Glutathionyl-leuc4 [cytoplasm] + prostaglandin E2 [extracellular region]
- Resistance-Nodulation-Cell Division (RND) (r2216): hydrogencarbonate [extracellular region] + 2,4-dinitrophenyl-S-glutathione [extracellular region] + prostaglandin E2 [cytoplasm] <=> hydrogencarbonate [cytoplasm] + 2,4-dinitrophenyl-S-glutathione [cytoplasm] + prostaglandin E2 [extracellular region]
- Resistance-Nodulation-Cell Division (RND) (r2217): hydrogencarbonate [extracellular region] + S-glutathionyl-ethacrynic-acid [extracellular region] + prostaglandin E2 [cytoplasm] <=> hydrogencarbonate [cytoplasm] + S-glutathionyl-ethacrynic-acid [cytoplasm] + prostaglandin E2 [extracellular region]
- Resistance-Nodulation-Cell Division (RND) (r2218): hydrogencarbonate [extracellular region] + (5Z,8Z,11Z,14Z)-eicosatetraenoate [cytoplasm] + Glutathionyl-leuc4 [extracellular region] <=> hydrogencarbonate [cytoplasm] + (5Z,8Z,11Z,14Z)-eicosatetraenoate [extracellular region] + Glutathionyl-leuc4 [cytoplasm]
- Resistance-Nodulation-Cell Division (RND) (r2219): hydrogencarbonate [extracellular region] + 2,4-dinitrophenyl-S-glutathione [extracellular region] + (5Z,8Z,11Z,14Z)-eicosatetraenoate [cytoplasm] <=> hydrogencarbonate [cytoplasm] + 2,4-dinitrophenyl-S-glutathione [cytoplasm] + (5Z,8Z,11Z,14Z)-eicosatetraenoate [extracellular region]
- Resistance-Nodulation-Cell Division (RND) (r2220): hydrogencarbonate [extracellular region] + (5Z,8Z,11Z,14Z)-eicosatetraenoate [cytoplasm] + S-glutathionyl-ethacrynic-acid [extracellular region] <=> hydrogencarbonate [cytoplasm] + (5Z,8Z,11Z,14Z)-eicosatetraenoate [extracellular region] + S-glutathionyl-ethacrynic-acid [cytoplasm]
- Resistance-Nodulation-Cell Division (RND) (r2221): hydrogencarbonate [extracellular region] + leukotriene C4 [cytoplasm] + Glutathionyl-leuc4 [extracellular region] <=> hydrogencarbonate [cytoplasm] + leukotriene C4 [extracellular region] + Glutathionyl-leuc4 [cytoplasm]
- Resistance-Nodulation-Cell Division (RND) (r2222): hydrogencarbonate [extracellular region] + 2,4-dinitrophenyl-S-glutathione [extracellular region] + leukotriene C4 [cytoplasm] <=> hydrogencarbonate [cytoplasm] + 2,4-dinitrophenyl-S-glutathione [cytoplasm] + leukotriene C4 [extracellular region]
- Resistance-Nodulation-Cell Division (RND) (r2223): hydrogencarbonate [extracellular region] + leukotriene C4 [cytoplasm] + S-glutathionyl-ethacrynic-acid [extracellular region] <=> hydrogencarbonate [cytoplasm] + leukotriene C4 [extracellular region] + S-glutathionyl-ethacrynic-acid [cytoplasm]
- Resistance-Nodulation-Cell Division (RND) (r2224): hydrogencarbonate [extracellular region] + Glutathionyl-leuc4 [extracellular region] + estrone 3-sulfate [cytoplasm] <=> hydrogencarbonate [cytoplasm] + Glutathionyl-leuc4 [cytoplasm] + estrone 3-sulfate [extracellular region]
- Resistance-Nodulation-Cell Division (RND) (r2225): hydrogencarbonate [extracellular region] + 2,4-dinitrophenyl-S-glutathione [extracellular region] + estrone 3-sulfate [cytoplasm] <=> hydrogencarbonate [cytoplasm] + 2,4-dinitrophenyl-S-glutathione [cytoplasm] + estrone 3-sulfate [extracellular region]
- Resistance-Nodulation-Cell Division (RND) (r2226): hydrogencarbonate [extracellular region] + S-glutathionyl-ethacrynic-acid [extracellular region] + estrone 3-sulfate [cytoplasm] <=> hydrogencarbonate [cytoplasm] + S-glutathionyl-ethacrynic-acid [cytoplasm] + estrone 3-sulfate [extracellular region]
- Resistance-Nodulation-Cell Division (RND) (r2227): hydrogencarbonate [extracellular region] + Glutathionyl-leuc4 [extracellular region] + dehydroepiandrosterone 3-sulfate [cytoplasm] <=> hydrogencarbonate [cytoplasm] + Glutathionyl-leuc4 [cytoplasm] + dehydroepiandrosterone 3-sulfate [extracellular region]
- Resistance-Nodulation-Cell Division (RND) (r2228): hydrogencarbonate [extracellular region] + 2,4-dinitrophenyl-S-glutathione [extracellular region] + dehydroepiandrosterone 3-sulfate [cytoplasm] <=> hydrogencarbonate [cytoplasm] + 2,4-dinitrophenyl-S-glutathione [cytoplasm] + dehydroepiandrosterone 3-sulfate [extracellular region]
- Resistance-Nodulation-Cell Division (RND) (r2229): hydrogencarbonate [extracellular region] + S-glutathionyl-ethacrynic-acid [extracellular region] + dehydroepiandrosterone 3-sulfate [cytoplasm] <=> hydrogencarbonate [cytoplasm] + S-glutathionyl-ethacrynic-acid [cytoplasm] + dehydroepiandrosterone 3-sulfate [extracellular region]
- Resistance-Nodulation-Cell Division (RND) (r2230): hydrogencarbonate [extracellular region] + bilirubin IXalpha bis-beta-D-glucuronoside [cytoplasm] + Glutathionyl-leuc4 [extracellular region] <=> hydrogencarbonate [cytoplasm] + bilirubin IXalpha bis-beta-D-glucuronoside [extracellular region] + Glutathionyl-leuc4 [cytoplasm]
- Resistance-Nodulation-Cell Division (RND) (r2231): hydrogencarbonate [extracellular region] + 2,4-dinitrophenyl-S-glutathione [extracellular region] + bilirubin IXalpha bis-beta-D-glucuronoside [cytoplasm] <=> hydrogencarbonate [cytoplasm] + 2,4-dinitrophenyl-S-glutathione [cytoplasm] + bilirubin IXalpha bis-beta-D-glucuronoside [extracellular region]
- Resistance-Nodulation-Cell Division (RND) (r2232): hydrogencarbonate [extracellular region] + bilirubin IXalpha bis-beta-D-glucuronoside [cytoplasm] + S-glutathionyl-ethacrynic-acid [extracellular region] <=> hydrogencarbonate [cytoplasm] + bilirubin IXalpha bis-beta-D-glucuronoside [extracellular region] + S-glutathionyl-ethacrynic-acid [cytoplasm]
- Resistance-Nodulation-Cell Division (RND) (r2233): hydrogencarbonate [extracellular region] + Glutathionyl-leuc4 [extracellular region] + leukotriene D4 [cytoplasm] <=> hydrogencarbonate [cytoplasm] + Glutathionyl-leuc4 [cytoplasm] + leukotriene D4 [extracellular region]
- Resistance-Nodulation-Cell Division (RND) (r2234): hydrogencarbonate [extracellular region] + 2,4-dinitrophenyl-S-glutathione [extracellular region] + leukotriene D4 [cytoplasm] <=> hydrogencarbonate [cytoplasm] + 2,4-dinitrophenyl-S-glutathione [cytoplasm] + leukotriene D4 [extracellular region]
- Resistance-Nodulation-Cell Division (RND) (r2235): hydrogencarbonate [extracellular region] + S-glutathionyl-ethacrynic-acid [extracellular region] + leukotriene D4 [cytoplasm] <=> hydrogencarbonate [cytoplasm] + S-glutathionyl-ethacrynic-acid [cytoplasm] + leukotriene D4 [extracellular region]
- Resistance-Nodulation-Cell Division (RND) (r2236): hydrogencarbonate [extracellular region] + Glutathionyl-leuc4 [extracellular region] + 20-hydroxy-(5Z,8Z,11Z,14Z)-eicosatetraenoate [cytoplasm] <=> hydrogencarbonate [cytoplasm] + Glutathionyl-leuc4 [cytoplasm] + 20-hydroxy-(5Z,8Z,11Z,14Z)-eicosatetraenoate [extracellular region]
